Organism: Rhipidura dahli. Proteins placed by automatic annotation (unreviewed entries).

Sub-pathway: IMP from hypoxanthine
Step 1 of 1: hypoxanthine phosphoribosyltransferase (EC 2.4.2.8). Genes: Prtfdc1 (RHIDAH_R14486, A0A7K9WJU7)
  IMP + diphosphate = hypoxanthine + 5-phospho-alpha-D-ribose 1-diphosphate [RHEA:17973]
Step 1 of 1: hypoxanthine phosphoribosyltransferase (EC 2.4.2.8). Genes: Hprt1_1 (RHIDAH_R03461, A0A7K9W0P9)
  IMP + diphosphate = hypoxanthine + 5-phospho-alpha-D-ribose 1-diphosphate [RHEA:17973]
  GMP + diphosphate = guanine + 5-phospho-alpha-D-ribose 1-diphosphate [RHEA:25424]

Not placed at a step:
Other members. Genes: Ampd2_0 (RHIDAH_R10927, A0A7K9W2Z3), Ampd3 (RHIDAH_R02229, A0A7K9W3Y8), Ampd1 (RHIDAH_R07356, A0A7K9WI68)

Pathway: IMP biosynthesis via salvage pathway (purine metabolism) in Rhipidura dahli.
